Glyoxylate and dicarboxylate metabolism - Parastagonospora nodorum
KEGG pathway pno00630
Organism: Parastagonospora nodorum (Eukaryotes > Fungi > Ascomycetes > Dothideomycetes)
Projected from a reference pathway through KEGG orthologs, so not all of it need apply to this organism.
Class: Metabolism > Carbohydrate metabolism

Glyoxylate cycle (module M00012, complete in this genome)
1) Acetyl-CoA + Oxaloacetate <=> Citrate. Citrate + CoA <=> Acetyl-CoA + H2O + Oxaloacetate (R00351, EC 2.3.3.1, 2.3.3.5). Catalysed by citrate synthase: SNOG_01742, SNOG_07690.
2) Citrate <=> cis-Aconitate. Citrate <=> cis-Aconitate + H2O (R01325, EC 4.2.1.3). Catalysed by aconitate hydratase: SNOG_12234.
3) cis-Aconitate <=> Isocitrate. Isocitrate <=> cis-Aconitate + H2O (R01900, EC 4.2.1.3). Catalysed by aconitate hydratase: SNOG_12234.
4) Isocitrate => Glyoxylate. Isocitrate <=> Succinate + Glyoxylate (R00479, EC 4.1.3.1). Catalysed by isocitrate/methylisocitrate lyase: SNOG_05626, SNOG_07689.
5) Acetyl-CoA + Glyoxylate <=> (S)-Malate. (S)-Malate + CoA <=> Acetyl-CoA + H2O + Glyoxylate (R00472, EC 2.3.3.9). Catalysed by malate synthase: AY508881 (SNOG_07548).
6) (S)-Malate <=> Oxaloacetate. (S)-Malate + NAD+ <=> Oxaloacetate + NADH + H+ (R00342, EC 1.1.1.37). Catalysed by malate dehydrogenase: SNOG_05974, SNOG_09027.

Photorespiration (module M00532, partly present)
1) D-Ribulose 1,5-bisphosphate => 2-Phosphoglycolate + 3-Phospho-D-glycerate. Reaction R03140. No gene is listed for this step.
2) 2-Phosphoglycolate => Glycolate. Reaction R01334. No gene is listed for this step.
3) Glycolate + Oxygen <=> Glyoxylate + Hydrogen peroxide (R00475, EC 1.1.3.15). Catalysed by (S)-2-hydroxy-acid oxidase: SNOG_16101.
4) Hydrogen peroxide => Oxygen. 2 Hydrogen peroxide <=> Oxygen + 2 H2O (R00009, EC 1.11.1.6). Catalysed by catalase: SNOG_03173, SNOG_03222 (SNOG_03223), SNOG_14133, SNOG_14863.
5) From the product of step 3: Glyoxylate + L-Glutamate => 2-Oxoglutarate + Glycine. Glycine + 2-Oxoglutarate <=> Glyoxylate + L-Glutamate (R00372, EC 2.6.1.44). Catalysed by alanine-glyoxylate transaminase / serine-glyoxylate transaminase / serine-pyruvate transaminase: SNOG_05049.
* Alternative to step 5: Glyoxylate => Glycine. L-Alanine + Glyoxylate <=> Pyruvate + Glycine (R00369, EC 2.6.1.44). Catalysed by alanine-glyoxylate transaminase / serine-glyoxylate transaminase / serine-pyruvate transaminase: SNOG_05049.
6) Glycine => L-Serine. 5,10-Methylenetetrahydrofolate + Glycine + H2O <=> Tetrahydrofolate + L-Serine (R00945, EC 2.1.2.1). Catalysed by glycine hydroxymethyltransferase: SNOG_02898, SNOG_12110.
7) L-Serine + Glyoxylate <=> Hydroxypyruvate + Glycine (R00588, EC 2.6.1.45). Catalysed by alanine-glyoxylate transaminase / serine-glyoxylate transaminase / serine-pyruvate transaminase: SNOG_05049.
8) Hydroxypyruvate => D-Glycerate. D-Glycerate + NAD+ <=> Hydroxypyruvate + NADH + H+ (R01388, EC 1.1.1.26, 1.1.1.81). Catalysed by glyoxylate reductase: SNOG_14880; glyoxylate/hydroxypyruvate reductase: SNOG_08878. Alternatively: D-Glycerate + NADP+ <=> Hydroxypyruvate + NADPH + H+ (R01392, EC 1.1.1.79, 1.1.1.81). Catalysed by glyoxylate/hydroxypyruvate reductase: SNOG_08878.
9) D-Glycerate => 3-Phospho-D-glycerate. ATP + D-Glycerate <=> ADP + 3-Phospho-D-glycerate (R01514, EC 2.7.1.31). Catalysed by D-glycerate 3-kinase: SNOG_04850.
10) From the product of step 7: Glycine => Ammonia. Glycine + Tetrahydrofolate + NAD+ <=> 5,10-Methylenetetrahydrofolate + Ammonia + CO2 + NADH + H+ (R01221, EC 1.4.1.27). Catalysed by glycine cleavage system P protein (glycine dehydrogenase): SNOG_08221; dihydrolipoyl dehydrogenase: SNOG_02707; glycine cleavage system T protein (aminomethyltransferase): SNOG_07231; glycine cleavage system H protein: SNOG_10362.

Further reactions
* Acetyl-CoA => Acetoacetyl-CoA. 2 Acetyl-CoA <=> CoA + Acetoacetyl-CoA (R00238, EC 2.3.1.9). Catalysed by acetyl-CoA C-acetyltransferase: SNOG_04747, SNOG_06364.
* Oxalate => Formate. Oxalate <=> Formate + CO2 (R00522, EC 4.1.1.2). Catalysed by oxalate decarboxylase: SNOG_10502.
* Formate <=> CO2. Formate + NAD+ <=> H+ + CO2 + NADH (R00519, EC 1.17.1.9). Catalysed by formate dehydrogenase: SNOG_01163.
* Oxalate => Oxalyl-CoA. ATP + Oxalate + CoA <=> AMP + Diphosphate + Oxalyl-CoA (R01558, EC 6.2.1.8). Catalysed by oxalate---CoA ligase: SNOG_05374.
* Glycolate <=> Glyoxylate. Glycolate + NADP+ <=> Glyoxylate + NADPH + H+ (R00465, EC 1.1.1.79). Catalysed by glyoxylate/hydroxypyruvate reductase: SNOG_08878.
* Glycolate <=> Glyoxylate. Glycolate + NAD+ <=> Glyoxylate + NADH + H+ (R00717, EC 1.1.1.26). Catalysed by glyoxylate reductase: SNOG_14880.
* L-Glutamate => L-Glutamine. ATP + L-Glutamate + Ammonia <=> ADP + Orthophosphate + L-Glutamine (R00253, EC 6.3.1.2). Catalysed by glutamine synthetase: SNOG_07840, SNOG_14379.
* Acetate => Acetyl-CoA. ATP + Acetate + CoA <=> AMP + Diphosphate + Acetyl-CoA (R00235, EC 6.2.1.1). Catalysed by acetyl-CoA synthetase: SNOG_15648.
* 4-Hydroxy-2-oxoglutarate <=> Pyruvate + Glyoxylate (R00470, EC 4.1.3.16). Catalysed by 4-hydroxy-2-oxoglutarate aldolase: SNOG_03839, SNOG_04544, SNOG_15818.
* N-Formylderivatives => Formate. Formamide + H2O <=> Formate + Ammonia (R00524, EC 3.5.1.49). Catalysed by formamidase: SNOG_02699.
* N-Formylderivatives => Formate. 10-Formyltetrahydrofolate + H2O <=> Formate + Tetrahydrofolate (R00944, EC 3.5.1.10). Catalysed by formyltetrahydrofolate deformylase: SNOG_11837.

Compounds on the reference map, across all species
Oxygen; CO2; Ammonia; Pyruvate; Acetyl-CoA; L-Glutamate; 2-Oxoglutarate; Hydrogen peroxide; Acetate; Oxaloacetate; Glycine; Succinate; Glyoxylate; L-Aspartate; Formate; L-Glutamine; L-Serine; Succinyl-CoA; Propanoyl-CoA; Glycerone phosphate; Butanoyl-CoA; (S)-Malate; Citrate; Glycolate; Hydroxypyruvate; 3-Phospho-D-glycerate; Oxalate; D-Glycerate; Glycolaldehyde; Isocitrate; Oxalyl-CoA; Acetoacetyl-CoA; cis-Aconitate; meso-Tartaric acid; 2-Phospho-D-glycerate; (S)-Methylmalonyl-CoA; Formyl-CoA; Crotonoyl-CoA; Pentanoyl-CoA; (R,R)-Tartaric acid; Dihydroxyfumarate; 2-Phosphoglycolate; 4-Hydroxy-2-oxoglutarate; 2-Hydroxy-3-oxopropanoate; D-Ribulose 1,5-bisphosphate; (R)-Methylmalonyl-CoA; Ethylene glycol; Mesaconate; 3-Ethylmalate; 3-Oxalomalate; 3-Propylmalate; Formyl phosphate; 2-Hydroxy-3-oxoadipate; 2-Hydroxy-3-oxosuccinate; trans-2,3-Epoxysuccinate; (R)-3-Hydroxybutanoyl-CoA; L-threo-3-Methylaspartate; L-Malyl-CoA; Iminoaspartate; L-erythro-3-Methylmalyl-CoA; 2-Methylfumaryl-CoA; N-Formylderivatives; (2S)-Ethylmalonyl-CoA; (2S)-Methylsuccinyl-CoA; D-erythro-3-Hydroxyaspartate; (2R)-Ethylmalonyl-CoA; D-Ribulose 1-phosphate

Modules complete in this genome
* Glyoxylate cycle (M00012)
* Glycine cleavage system (M00621)

Related pathways
* Glycolysis / Gluconeogenesis; Citrate cycle (TCA cycle); Pentose phosphate pathway; Ascorbate and aldarate metabolism; Fatty acid degradation; Purine metabolism; Alanine, aspartate and glutamate metabolism; Glycine, serine and threonine metabolism; Cysteine and methionine metabolism; Pyruvate metabolism; Carbon fixation by Calvin cycle; Vitamin B6 metabolism; Nitrogen metabolism
